Organism: Maribacter cobaltidurans B1, genome GCF_002269385.1 (Bacteroidota); 5 of 9 orthologous groups of one pathway present.

- UbiA, 4-hydroxybenzoate polyprenyltransferase (COG0382; EC 2.5.1.39): CJ263_RS10450 (WP_094997215.1, 301 aa), CJ263_RS15070 (WP_094998043.1, 299 aa)
- UbiH, 2-polyprenyl-6-methoxyphenol hydroxylase (COG0654; EC 1.14.13.240): CJ263_RS13985 (WP_094997845.1, 450 aa), CJ263_RS16445 (WP_188669475.1, 397 aa)
- AarF, Probable protein kinase of UbiI (COG0661): CJ263_RS14570 (WP_094997949.1, 435 aa)
- UbiG, 2-polyprenyl-6-hydroxyphenol methylase (COG2227; EC 2.1.1.222): CJ263_RS03300 (WP_094995956.1, 237 aa), CJ263_RS07360 (WP_094996676.1, 215 aa), CJ263_RS08340 (WP_094996846.1, 276 aa), CJ263_RS16680 (WP_094998306.1, 198 aa), CJ263_RS17400 (WP_094998437.1, 196 aa), CJ263_RS18630 (WP_094998655.1, 234 aa)
- COQ4, Ubiquinone biosynthesis protein COQ4 (COG5031; EC 4.1.1.130): CJ263_RS03085 (WP_229702337.1, 147 aa)
Not found in this genome: UbiC (COG3161), UbiD (COG0043), UbiX (COG0163), COQ7 (COG2941)

Pathway or system: Ubiquinone biosynthesis.
